EMBL GEMs Carnobacterium viridans MPL 11: Fatty Acid Metabolism
Organism: Carnobacterium viridans MPL 11
4 reactions.
The model file names no subsystems; reactions are grouped by the subsystem or pathway that their identifiers have in BiGG, VMH, KEGG or MetaCyc, so a group may be only a fragment of its pathway.

1. Fatty acid oxidation (n-C16:0)
   ATP + 8 CoA + 7 FAD + 7 H2O + Hexadecanoate (n-C16:0) + 7 NAD+ => 8 Acetyl-CoA + AMP + 7 FADH2 + 7 H+ + 7 NADH + Diphosphate  (cytosol)

2. Fatty acid oxidation (octadecanoate)
   ATP + 9 CoA + 8 FAD + 8 H2O + 8 NAD+ + Octadecanoate (n-C18:0) => 9 Acetyl-CoA + AMP + 8 FADH2 + 8 H+ + 8 NADH + Diphosphate  (cytosol)

3. FAS200
   3 H+ + Malonyl-CoA + 2 NADPH + Octadecanoate (n-C18:0) => CO2 + CoA + H2O + 2 NADP+ + Arachidic acid  (cytosol)

4. PLCD
   H2O + Phosphatidyl 1D myo inositol => 1,2-Diacyl-sn-glycerol (dihexadecanoyl, n-C16:0) + H+ + 1D-myo-Inositol 1-phosphate  (cytosol)